DTTP biosynthesis in Acidianus sulfidivorans JP7

Class: Pyrimidine metabolism. Proteins placed by automatic annotation (unreviewed entries).

Member: thymidylate synthase (FAD) (EC 2.1.1.148). Genes: thyX (DFR86_08765, A0A2U9INL3)
  dUMP + (6R)-5,10-methylene-5,6,7,8-tetrahydrofolate + NADPH + H(+) = dTMP + (6S)-5,6,7,8-tetrahydrofolate + NADP(+) [RHEA:29043]
